Organism: Sorghum bicolor
Source: MapMan bin assignment (PLAZA 5.0)

Genes assigned to this bin (1):
- LOC8062612 (delta(1)-pyrroline-2-carboxylate reductase)

MapMan bin: External stimuli response > pathogen > defense mechanisms > systemic acquired resistance (SAR) > pipecolic acid metabolism > cyclodeaminase (SARD4)
Identifier: 26.9.3.1.5.2
Parent bin: External stimuli response > pathogen > defense mechanisms > systemic acquired resistance (SAR) > pipecolic acid metabolism
